Organism: Salinomyces thailandicus. Proteins placed by automatic annotation (unreviewed entries).

Sub-pathway: CO(2) and NH(3) from urea (urease route)
Step 1 of 1: urease (EC 3.5.1.5). Genes: B0A50_00863 (A0A4U0UCV7)
  urea + 2 H2O + H(+) = hydrogencarbonate + 2 NH4(+) [RHEA:20557]

Pathway: urea degradation (nitrogen metabolism) in Salinomyces thailandicus.
